Pathway: Porphyrin metabolism - Caproiciproducens sp. NJN-50
KEGG pathway capr00860
Organism: Caproiciproducens sp. NJN-50 (Prokaryotes > Bacteria > Clostridia > Caproiciproducens)
Genes are placed on KEGG's reference pathway by orthology. The organism may not use every step.
Only part of this genome's gene assignments is listed here.
Class: Metabolism > Metabolism of cofactors and vitamins

## Reactions
- L-Glutamate => L-Glutamyl-tRNA(Glu). tRNA(Glu) + L-Glutamate + ATP <=> L-Glutamyl-tRNA(Glu) + Diphosphate + AMP (R05578, EC 6.1.1.17). Catalysed by glutamyl-tRNA synthetase: EQM14_06760.
- Protoporphyrinogen IX => Protoporphyrin. Protoporphyrinogen IX + 3 Quinone <=> Protoporphyrin + 3 Hydroquinone (R09489, EC 1.3.5.3). Catalysed by menaquinone-dependent protoporphyrinogen oxidase: EQM14_10690.
- N1-(5-Phospho-alpha-D-ribosyl)-5,6-dimethylbenzimidazole => alpha-Ribazole. N1-(5-Phospho-alpha-D-ribosyl)-5,6-dimethylbenzimidazole + H2O <=> alpha-Ribazole + Orthophosphate (R04594, EC 3.1.3.73). Catalysed by alpha-ribazole phosphatase: EQM14_05105.
